Organism: Thermaerobacter marianensis DSM 12885. Proteins placed by automatic annotation (unreviewed entries).

Sub-pathway: glycine from L-serine
Step 1 of 1: glycine hydroxymethyltransferase (EC 2.1.2.1). Genes: glyA (Tmar_0757, E6SIG6)
  (6R)-5,10-methylene-5,6,7,8-tetrahydrofolate + glycine + H2O = (6S)-5,6,7,8-tetrahydrofolate + L-serine [RHEA:15481]

Pathway: glycine biosynthesis (amino-acid biosynthesis) in Thermaerobacter marianensis DSM 12885.
